Organism: Setaria viridis
Source: MapMan bin assignment (PLAZA 5.0)

Elicitor peptide precursor (3):
LOC117840020, LOC117865156, LOC117863073

Pep-elicitor peptide receptor kinase (1):
LOC117861017

MapMan bin: External stimuli response > damage
Identifier: 26.8
Parent bin: External stimuli response
Child terms with annotated genes: External stimuli response > damage > elicitor peptide precursor (proPEP) (3); External stimuli response > damage > Pep-elicitor peptide receptor kinase (PEPR) (1)
